Organism: Lotus japonicus
Source: MapMan bin assignment (PLAZA 5.0)

Genes assigned to this bin (2):
- Lj5g0019895
- Lj2g0027443

MapMan bin: RNA biosynthesis > RNA polymerase III-dependent transcription > TFIIIe transcription factor complex > component RPC31
Identifier: 15.4.5.3
Parent bin: RNA biosynthesis > RNA polymerase III-dependent transcription > TFIIIe transcription factor complex
